Organism: Helicobacter apodemus. Proteins placed by automatic annotation (unreviewed entries).

Member: UDP-glucose 4-epimerase (EC 5.1.3.2). Genes: galE (LS72_004750, A0A4V6I6M5)
  UDP-alpha-D-glucose = UDP-alpha-D-galactose [RHEA:22168]

Pathway: galactose metabolism (carbohydrate metabolism) in Helicobacter apodemus.
